Galactose metabolism in Ardeotis kori

Class: Carbohydrate metabolism. Proteins placed by automatic annotation (unreviewed entries).

Member: aldose 1-epimerase (EC 5.1.3.3). Genes: Galm (ARDKOR_R08336, A0A7K8LFJ3)
  alpha-D-glucose = beta-D-glucose [RHEA:10264]
  alpha-D-galactose = beta-D-galactose [RHEA:28675]
Member: UDP-glucose--hexose-1-phosphate uridylyltransferase (EC 2.7.7.12). Genes: Galt (ARDKOR_R07288, A0A7K8LR45)
  alpha-D-galactose 1-phosphate + UDP-alpha-D-glucose = alpha-D-glucose 1-phosphate + UDP-alpha-D-galactose [RHEA:13989]
